A KEGG organism pathway
Organism: Microbacterium horticulturae (Prokaryotes > Bacteria > Actinomycetota > Microbacterium)
Derived from the reference map by orthology, which does not show that the pathway is active here.
Only part of this genome's gene assignments is listed here.

Reactions:
  Nitrite => Nitric oxide. Nitric oxide + H2O + Ferricytochrome c <=> Nitrite + Ferrocytochrome c + H+ (R00783, EC 1.7.2.1). Catalysed by nitrite reductase (NO-forming): PU630_11475.
  Nitrite => Nitric oxide. Nitric oxide + H2O + Oxidized azurin <=> Nitrite + Reduced azurin + H+ (R00785, EC 1.7.2.1). Catalysed by nitrite reductase (NO-forming): PU630_11475.
  Nitrate <=> Nitrite. Nitrite + Acceptor + H2O <=> Nitrate + Reduced acceptor (R00798, EC 1.7.99.-). Catalysed by nitrate reductase / nitrite oxidoreductase, beta subunit: narH (PU630_04025); nitrate reductase gamma subunit: narI (PU630_04015).
  Nitrate => Nitrite. Nitrate + Hydroquinone <=> Nitrite + Quinone + H2O (R09497, EC 1.7.5.1). Catalysed by nitrate reductase / nitrite oxidoreductase, beta subunit: narH; nitrate reductase gamma subunit: narI.
  Ammonia => L-Glutamine. ATP + L-Glutamate + Ammonia <=> ADP + Orthophosphate + L-Glutamine (R00253, EC 6.3.1.2). Catalysed by glutamine synthetase: glnA (PU630_07715), glnA (PU630_07790).
  L-Glutamate <=> Ammonia. L-Glutamate + NADP+ + H2O <=> 2-Oxoglutarate + Ammonia + NADPH + H+ (R00248, EC 1.4.1.13, 1.4.1.4). Catalysed by glutamate dehydrogenase (NADP+): gdhA (PU630_10195); glutamate synthase (NADPH) large chain: gltB (PU630_08365).
  L-Glutamine => L-Glutamate. 2 L-Glutamate + NADP+ <=> L-Glutamine + 2-Oxoglutarate + NADPH + H+ (R00114, EC 1.4.1.13). Catalysed by glutamate synthase (NADPH) large chain: gltB.

The pathway described above: Nitrogen metabolism - Microbacterium horticulturae
KEGG pathway mhot00910
Class: Metabolism > Energy metabolism
